Carbohydrate-active enzymes of one genome, by CAZy family (locus or protein name [GenBank protein]).
Glycoside Hydrolases (GH) in 12 proteins; GlycosylTransferases (GT) in 33 proteins; Carbohydrate Esterases (CE) in 1 proteins; Carbohydrate-Binding Modules (CBM) in 3 proteins

GH3 (1): FYA37_07360 (NagZ) [QGF11268.1]
GH23 (2): FYA37_07650 [QGF11313.1]; FYA37_17740 [QGF13333.1]
GH23+CBM50+CBM50 (1): FYA37_03190 [QGF10622.1]
GH31 (1): FYA37_15100 [QGF12466.1]
GH102 (1): FYA37_01640 [QGF10357.1]
GH103 (2): FYA37_05140 (MltB) [QGF10918.1]; FYA37_04960 [QGF10886.1]
GH105 (1): FYA37_01320 [QGF10305.1]
GHnc (3): FYA37_15750 [QGF12563.1]; FYA37_09600 (MltG) [QGF11610.1]; FYA37_02035 [QGF10425.1]
GT2 (4): FYA37_13660 [QGF12241.1]; FYA37_03280 [QGF10634.1]; FYA37_05465 [QGF10971.1]; FYA37_10410 (fragment) [QGF13196.1]
GT4 (12): FYA37_05470 [QGF10972.1]; FYA37_14270 [QGF12343.1]; FYA37_01140 [QGF10280.1]; FYA37_10385 [QGF11740.1]; FYA37_14290 [QGF12346.1]; FYA37_14275 [QGF12344.1]; FYA37_05455 [QGF10969.1]; FYA37_05480 [QGF10974.1]; FYA37_12820 [QGF12112.1]; FYA37_00475 (fragment) [QGF10170.1]; FYA37_17815 [QGF12906.1]; FYA37_18160 [QGF12969.1]
GT9 (2): FYA37_05495 [QGF10977.1]; FYA37_17995 (WaaC) [QGF12940.1]
GT19 (1): FYA37_09730 (LpxB) [QGF11631.1]
GT28 (1): FYA37_03620 (MurG) [QGF10682.1]
GT30 (1): FYA37_17990 [QGF12939.1]
GT51 (4): FYA37_02720 (MtgA) [QGF10545.1]; FYA37_00400 [QGF10157.1]; FYA37_06545 [QGF11135.1]; FYA37_06220 (PbpC) [QGF11084.1]
GT104 (1): FYA37_15770 (EarP) [QGF12567.1]
GT107+GT107 (1): FYA37_15045 (fragment) [QGF13290.1]
GT119 (2): FYA37_01970 (RodA) [QGF10414.1]; FYA37_03615 (FtsW) [QGF10681.1]
GT121 (3): FYA37_18020 [QGF12945.1]; FYA37_13070 [QGF12154.1]; FYA37_11595 (fragment) [QGF11934.1]
GTnc (1): FYA37_11610 [QGF11935.1]
CE11 (1): FYA37_03650 [QGF10688.1]
CBM50 (2): FYA37_06855 [QGF11180.1]; FYA37_10750 [QGF13204.1]

The entry described above is Bordetella holmesii D130.